Purine nucleoside salvage in Cryobacterium suzukii

Class: Purine metabolism. Proteins placed by automatic annotation (unreviewed entries).

Member: purine-nucleoside phosphorylase (EC 2.4.2.1). Genes: E3T39_04755 (A0A4R9AG19)
  a purine 2'-deoxy-D-ribonucleoside + phosphate = a purine nucleobase + 2-deoxy-alpha-D-ribose 1-phosphate [RHEA:36431]
